Organism: Zea mays
Source: MapMan bin assignment (PLAZA 5.0)

Genes assigned to this bin (17):
LOC103647921, LOC103652833, LOC100382566, LOC103627303, LOC103640990, LOC100381525, LOC103653144, LOC100383325, LOC100279958, LOC103650822, LOC103626341, LOC100383830, LOC103634946, LOC100281653, LOC100191951, LOC100193551, LOC100384249

MapMan bin: Protein modification > phosphorylation > CMGC protein kinase superfamily > CDK protein kinase families > protein kinase (CDK9)
Identifier: 18.4.3.1.8
Parent bin: Protein modification > phosphorylation > CMGC protein kinase superfamily > CDK protein kinase families
